Quorum sensing - Cellulosimicrobium protaetiae
KEGG pathway cprt02024
Organism: Cellulosimicrobium protaetiae (Prokaryotes > Bacteria > Actinomycetota > Cellulosimicrobium)
Derived from the reference map by orthology, which does not show that the pathway is active here.
Class: Cellular Processes > Cellular community - prokaryotes

Genes
FIC82_011150: anthranilate synthase component I [K01657; EC 4.1.3.27]
FIC82_000160: aminodeoxychorismate/anthranilate synthase component II [K01658; EC 4.1.3.27]
FIC82_005400: 3-deoxy-7-phosphoheptulonate synthase [K01626; EC 2.5.1.54]
FIC82_010515: 3-deoxy-7-phosphoheptulonate synthase class II [K01626; EC 2.5.1.54]
FIC82_000180: phenazine-specific anthranilate synthase [K13063; EC 2.6.1.86]
FIC82_005165: response regulator [K07667]
FIC82_001455: glutamate decarboxylase [K01580; EC 4.1.1.15]
FIC82_000830: amino acid permease [K20265]
FIC82_003540: branched-chain amino acid ABC transporter substrate-binding protein [K01999]
FIC82_001870: amino acid ABC transporter substrate-binding protein [K01999]
FIC82_015370: substrate-binding domain-containing protein [K01999]
FIC82_015385: branched-chain amino acid ABC transporter permease [K01997]
FIC82_003545: branched-chain amino acid ABC transporter permease [K01997]
FIC82_001865: branched-chain amino acid ABC transporter permease [K01997]
FIC82_003550: branched-chain amino acid ABC transporter permease [K01998]
FIC82_001860: branched-chain amino acid ABC transporter permease [K01998]
FIC82_015390: branched-chain amino acid ABC transporter permease [K01998]
FIC82_015375: ABC transporter ATP-binding protein [K01995]
FIC82_003555: ABC transporter ATP-binding protein [K01995]
FIC82_001855: ABC transporter ATP-binding protein [K01995]
FIC82_015380: ABC transporter ATP-binding protein [K01996]
FIC82_001850: ABC transporter ATP-binding protein [K01996]
FIC82_003560: ABC transporter ATP-binding protein [K01996]
FIC82_002030: hypothetical protein [K01728; EC 4.2.2.2]
FIC82_011765: pectate lyase [K01728; EC 4.2.2.2]
FIC82_004225: AMP-binding protein [K01897; EC 6.2.1.3]
FIC82_010490: long-chain fatty acid--CoA ligase [K01897; EC 6.2.1.3]
FIC82_014165: AMP-binding protein [K01897; EC 6.2.1.3]
FIC82_014445: AMP-binding protein [K01897; EC 6.2.1.3]
FIC82_005505: Crp/Fnr family transcriptional regulator [K10914]
FIC82_008335: glycosyl hydrolase [K01218; EC 3.2.1.78]
ribD (FIC82_012145): bifunctional diaminohydroxyphosphoribosylaminopyrimidine deaminase/5-amino-6-(5-phosphoribosylamino)uracil reductase RibD [K11752; EC 3.5.4.26, 1.1.1.193]
FIC82_014190: hypothetical protein [K09936]
FIC82_018130: ABC transporter substrate-binding protein [K02035]
FIC82_018740: ABC transporter substrate-binding protein [K02035]
FIC82_000610: peptide ABC transporter substrate-binding protein [K02035]
FIC82_001415: ABC transporter substrate-binding protein [K02035]
FIC82_005285: ABC transporter substrate-binding protein [K02035]
FIC82_018680: ABC transporter substrate-binding protein [K02035]
FIC82_018675: ABC transporter permease [K02033]
FIC82_018735: ABC transporter permease [K02033]
FIC82_000605: ABC transporter permease [K02033]
FIC82_001410: ABC transporter permease [K02033]
FIC82_005270: ABC transporter permease [K02033]
FIC82_018670: ABC transporter permease [K02031]
FIC82_018730: ABC transporter permease [K02034]
FIC82_000600: ABC transporter permease subunit [K02034]
FIC82_001405: dipeptide/oligopeptide/nickel ABC transporter permease/ATP-binding protein [K02031]
FIC82_018725: ABC transporter ATP-binding protein [K02031]
FIC82_000595: ABC transporter ATP-binding protein [K02031]
FIC82_005280: ABC transporter ATP-binding protein [K02031]
FIC82_015230: ABC transporter ATP-binding protein [K02031]
FIC82_018665: ABC transporter ATP-binding protein [K02031]
FIC82_001400: ABC transporter ATP-binding protein [K02032]
yidC (FIC82_002195): membrane protein insertase YidC [K03217]
yidC (FIC82_015505): membrane protein insertase YidC [K03217]
secE (FIC82_016845): preprotein translocase subunit SecE [K03073]
secG (FIC82_011365): preprotein translocase subunit SecG [K03075]
secY (FIC82_016620): preprotein translocase subunit SecY [K03076]
yajC (FIC82_012455): preprotein translocase subunit YajC [K03210]
secA (FIC82_007945): preprotein translocase subunit SecA [K03070; EC 7.4.2.8]
ftsY (FIC82_013970): signal recognition particle-docking protein FtsY [K03110]
ffh (FIC82_013950): signal recognition particle protein [K03106; EC 3.6.5.4]
